0800010288 targets
Ostreococcus tauri, PlantRegMap

Method: promoter scan with the factor's binding motif, no further support

Genes with the motif in their promoter (130):
0000120001, 0100010232, 0100010233, 0100010499, 0100010561, 0100010636, 0100010640, 0200010237, 0200010384, 0200010647, 0300010050, 0300010098, 0300010207, 0300010233, 0300010462, 0300010579, 0400010057, 0400010058, 0400010110, 0400010209, 0500010202, 0500010274, 0500010474, 0600010101, 0600010103,
0600010212, 0600010363, 0600010469, 0700010020, 0700010025, 0700010090, 0700010393, 0800010184, 0800010219, 0800010277, 0900010120, 1000010026, 1000010049, 1000010062, 1000010141, 1000010163, 1000010172, 1000010204, 1000010340, 1100010033, 1100010207, 1100010208, 1100010209, 1100010332, 1200010049,
1200010089, 1200010125, 1200010305, 1300010057, 1400010211, 1400010351, 1500010284, 1700010032, 1700010040, 1700010041, 1700010073, 1700010074, 1700010079, 1700010080, 1700010143, 1700010144, 1800010054, 1800010091, 1900010028, 1900010098, 2000010074, estExt_fgenesh1_pg.C_Chr_02.00010016, estExt_fgenesh1_pg.C_Chr_03.00010220, estExt_fgenesh1_pg.C_Chr_04.00010344, estExt_fgenesh1_pg.C_Chr_06.00010096,
estExt_fgenesh1_pg.C_Chr_18.00010038, estExt_fgenesh1_pg.C_Chr_18.00010039, estExt_fgenesh1_pm.C_Chr_02.00010022, estExt_fgenesh1_pm.C_Chr_13.00010031, estExt_genewise1.C_Chr_06.00010404, estExt_gwp_GeneWisePlus.C_Chr_02.00010181, estExt_gwp_GeneWisePlus.C_Chr_16.00010009, estExt_gwp_GeneWisePlus.C_Chr_17.00010258, e_gw1.02.00.262.1, e_gw1.02.00.466.1, e_gw1.03.00.185.1, e_gw1.04.00.295.1, e_gw1.04.00.539.1, e_gw1.05.00.368.1, e_gw1.06.00.277.1, e_gw1.06.00.361.1, e_gw1.07.00.135.1, e_gw1.07.00.470.1, e_gw1.08.00.292.1, e_gw1.09.00.36.1, e_gw1.09.00.361.1, e_gw1.10.00.251.1, e_gw1.10.00.441.1, e_gw1.10.00.73.1, e_gw1.13.00.304.1,
e_gw1.15.00.136.1, e_gw1.15.00.69.1, e_gw1.15.00.92.1, e_gw1.16.00.203.1, e_gw1.17.00.289.1, fgenesh1_pg.C_Chr_01.0001000400, fgenesh1_pg.C_Chr_02.0001000100, fgenesh1_pg.C_Chr_03.0001000393, fgenesh1_pg.C_Chr_06.0001000306, fgenesh1_pg.C_Chr_07.0001000222, fgenesh1_pg.C_Chr_11.0001000024, fgenesh1_pg.C_Chr_13.0001000032, fgenesh1_pg.C_Chr_18.0001000007, fgenesh1_pg.C_Chr_19.0001000041, fgenesh1_pm.C_Chr_07.0001000030, fgenesh1_pm.C_Chr_08.0001000026, fgenesh1_pm.C_Chr_15.0001000020, gw1.01.00.301.1, gw1.01.00.404.1, gw1.01.00.515.1, gw1.01.00.650.1, gw1.02.00.326.1, gw1.02.00.449.1, gw1.03.00.120.1, gw1.04.00.281.1,
gw1.05.00.1.1, gw1.06.00.37.1, gw1.10.00.133.1, gw1.13.00.280.1, gw1.14.00.307.1
